Folate biosynthesis in Oceanicola D3

Genome GCF_006351965.1 (Alphaproteobacteria); 6 of 9 orthologous groups present.

- FolE2, GTP cyclohydrolase II (COG1469; EC 3.5.4.16): FHY55_RS14750 (WP_140014919.1, 365 aa)
- FolB, Dihydroneopterin aldolase (COG1539; EC 4.1.2.25): FHY55_RS14695 (WP_140014909.1, 247 aa)
- FolK, 7,8-dihydro-6-hydroxymethylpterin-pyrophosphokinase (COG0801; EC 2.7.6.3): FHY55_RS18385 (WP_140015573.1, 188 aa)
- FolP, Dihydropteroate synthase (COG0294; EC 2.5.1.15): FHY55_RS14690 (WP_140014908.1, 331 aa)
- FolC, Folylpolyglutamate synthase/Dihydrofolate synthase (COG0285; EC 6.3.2.12;EC 6.3.2.17): FHY55_RS18900 (WP_140016196.1, 405 aa)
- FolA, Dihydrofolate reductase (COG0262; EC 1.5.1.3): FHY55_RS07230 (WP_140013546.1, 158 aa)
Not found in this genome: FolE (COG0302), NIF3 (COG0327), PhoA (COG1785)
